A KEGG organism pathway
Organism: Drosophila mojavensis (Eukaryotes > Animals > Insects > Diptera)
The steps and any description are KEGG's general ones. This genome's genes are matched to them by orthology.

Interactions and regulation (reference wiring, genes placed by orthology):
* Dmoj_GI14175 [iscS] activates Dmoj_GI10453 [MOCS3].
* Dmoj_GI12450 [URM1] activates Dmoj_GI10453 [MOCS3].
* Dmoj_GI23778 [MOCS2B] binds Dmoj_GI10453 [MOCS3] and Dmoj_GI26896 [MOCS2A].

Genes:
* Dmoj_GI14175: uncharacterized protein [K04487; EC 2.8.1.7]
* Dmoj_GI12450: uncharacterized protein [K12161]
* Dmoj_GI10453: uncharacterized protein [K11996; EC 2.7.7.80, 2.8.1.11]
* Dmoj_GI19452: uncharacterized protein, isoform
* Dmoj_GI19780: uncharacterized protein [K14169]
* Dmoj_GI26896: uncharacterized protein [K21232]
* Dmoj_GI23778: uncharacterized protein [K03635; EC 2.8.1.12]

Name of this pathway: Sulfur relay system - Drosophila mojavensis
KEGG pathway dmo04122
Class: Genetic Information Processing > Folding, sorting and degradation
